Organism: Ectobacillus JY-23, genome GCF_023022965.1 (Bacilli); 11 of 18 orthologous groups of one pathway present.

- GlpA, Glycerol-3-phosphate dehydrogenase (COG0578; EC 1.1.5.3): MUG87_RS16675 (WP_247083640.1, 562 aa)
  a quinone + sn-glycerol 3-phosphate = dihydroxyacetone phosphate + a quinol
- GpsA, Glycerol-3-phosphate dehydrogenase (COG0240; EC 1.1.1.94): MUG87_RS04995 (WP_247086136.1, 342 aa)
  (1) sn-glycerol 3-phosphate + NAD(+) = dihydroxyacetone phosphate + NADH + H(+). (2) sn-glycerol 3-phosphate + NADP(+) = dihydroxyacetone phosphate + NADPH + H(+)
- Idi, Isopentenyldiphosphate isomerase (COG1443; EC 5.3.3.2): MUG87_RS02305 (WP_247085157.1, 205 aa)
  isopentenyl diphosphate = dimethylallyl diphosphate
- LldD, Isopentenyl-diphosphate delta-isomerase (COG1304; EC 5.3.3.2): MUG87_RS05025 (WP_247086146.1, 348 aa)
  isopentenyl diphosphate = dimethylallyl diphosphate
- Dxr, 1-deoxy-D-xylulose 5-phosphate reductoisomerase (COG0743; EC 1.1.1.267): MUG87_RS05845 (WP_247086419.1, 378 aa)
  2-C-methyl-D-erythritol 4-phosphate + NADP(+) = 1-deoxy-D-xylulose 5-phosphate + NADPH + H(+)
- IspA, Geranylgeranyl pyrophosphate synthase (COG0142; EC 2.5.1.10): MUG87_RS04940 (WP_247086116.1, 320 aa), MUG87_RS07500 (WP_247086873.1, 295 aa)
  isopentenyl diphosphate + (2E)-geranyl diphosphate = (2E,6E)-farnesyl diphosphate + diphosphate
- IspD, 2-C-methyl-D-erythritol 4-phosphate cytidylyltransferase (COG1211; EC 2.7.7.60): MUG87_RS13105 (WP_247082751.1, 225 aa)
  2-C-methyl-D-erythritol 4-phosphate + CTP + H(+) = 4-CDP-2-C-methyl-D-erythritol + diphosphate
- IspE, 4-diphosphocytidyl-2-C-methyl-D-erythritol 2-phosphate synthase (COG1947; EC 2.7.1.148): MUG87_RS12820 (WP_247082679.1, 289 aa)
  4-CDP-2-C-methyl-D-erythritol + ATP = 4-CDP-2-C-methyl-D-erythritol 2-phosphate + ADP + H(+)
- IspF, 2-C-methyl-D-erythritol 2,4-cyclodiphosphate synthase (COG0245; EC 4.6.1.12): MUG87_RS13110 (WP_124565478.1, 159 aa)
  4-CDP-2-C-methyl-D-erythritol 2-phosphate = 2-C-methyl-D-erythritol 2,4-cyclic diphosphate + CMP
- IspG, 4-hydroxy-3-methylbut-2-enyl diphosphate synthase IspG/GcpE (COG0821; EC 1.17.7.1;EC 1.17.7.3): MUG87_RS07950 (WP_247087591.1, 360 aa)
  (2E)-4-hydroxy-3-methylbut-2-enyl diphosphate + 2 oxidized [2Fe-2S]-[ferredoxin] + H2O = 2-C-methyl-D-erythritol 2,4-cyclic diphosphate + 2 reduced [2Fe-2S]-[ferredoxin] + H(+); (2E)-4-hydroxy-3-methylbut-2-enyl diphosphate + oxidized [flavodoxin] + H2O + 2 H(+) = 2-C-methyl-D-erythritol 2,4-cyclic diphosphate + reduced [flavodoxin]
- IspH, 4-Hydroxy-3-methylbut-2-enyl diphosphate reductase IspH (COG0761; EC 1.17.7.4): MUG87_RS07995 (WP_247086958.1, 313 aa)
  (1) isopentenyl diphosphate + 2 oxidized [2Fe-2S]-[ferredoxin] + H2O = (2E)-4-hydroxy-3-methylbut-2-enyl diphosphate + 2 reduced [2Fe-2S]-[ferredoxin] + 2 H(+). (2) dimethylallyl diphosphate + 2 oxidized [2Fe-2S]-[ferredoxin] + H2O = (2E)-4-hydroxy-3-methylbut-2-enyl diphosphate + 2 reduced [2Fe-2S]-[ferredoxin] + 2 H(+)
Not found in this genome: DAK1 (COG2376), GldA (COG0371), PksG (COG3425), HMG1 (COG1257), ERG12 (COG1577), ERG8 (COG3890), MVD1 (COG3407)

Pathway or system: Isoprenoid biosynthesis.
